Organism: Alteriqipengyuania lutimaris. Proteins placed by automatic annotation (unreviewed entries).

Sub-pathway: biotin from 7,8-diaminononanoate
Step 2 of 2: biotin synthase (EC 2.8.1.6). Genes: bioB (DL238_11765, A0A395LME5)
  (4R,5S)-dethiobiotin + (sulfur carrier)-SH + 2 reduced [2Fe-2S]-[ferredoxin] + 2 S-adenosyl-L-methionine = (sulfur carrier)-H + biotin + 2 5'-deoxyadenosine + 2 L-methionine + 2 oxidized [2Fe-2S]-[ferredoxin] [RHEA:22060]

Pathway: biotin biosynthesis (cofactor biosynthesis) in Alteriqipengyuania lutimaris.
